# Pentose and glucuronate interconversions - Quatrionicoccus australiensis
KEGG pathway qau00040
Organism: Quatrionicoccus australiensis (Prokaryotes > Bacteria > Betaproteobacteria > Quatrionicoccus)
The steps and any description are KEGG's general ones. This genome's genes are matched to them by orthology.
Class: Metabolism > Carbohydrate metabolism

[Reactions]
* UDP-glucose <=> UDP-glucuronate. UDP-glucose + H2O + 2 NAD+ <=> UDP-glucuronate + 2 NADH + 2 H+ (R00286, EC 1.1.1.22). Catalysed by UDPglucose 6-dehydrogenase: KI612_14195.
* D-Glucose 1-phosphate => UDP-glucose. UTP + D-Glucose 1-phosphate <=> Diphosphate + UDP-glucose (R00289, EC 2.7.7.9). Catalysed by UTP--glucose-1-phosphate uridylyltransferase: galU (KI612_12190).
* D-Ribulose 5-phosphate <=> D-Xylulose 5-phosphate (R01529, EC 5.1.3.1). Catalysed by ribulose-phosphate 3-epimerase: rpe (KI612_03205), rpe (KI612_16885).
* D-Ribulose 1-phosphate <=> Glycerone phosphate + Glycolaldehyde (R12696, EC 4.1.2.17). Catalysed by L-fuculose-phosphate aldolase: KI612_16450.

[Compounds on the reference map, across all species]
Pyruvate; 2-Oxoglutarate; UDP-glucose; D-Glucose 1-phosphate; Glycerone phosphate; Glycerol; UDP-glucuronate; D-Xylose; D-Glucuronate; D-Ribulose 5-phosphate; 2-Dehydro-3-deoxy-D-gluconate; D-Arabinose; D-Xylulose 5-phosphate; L-Arabinose; Glycolaldehyde; D-Ribulose; D-Xylulose; L-Xylulose; D-Galacturonate; Xylitol; 2,5-Dioxopentanoate; Pectate; Ribitol; D-Lyxose; D-Xylonate; L-Ribulose; D-Mannonate; L-Arabitol; D-Tagaturonate; 3-Dehydro-L-gulonate; Pectin; CDP-ribitol; L-Gulonate; D-Altronate; D-Fructuronate; D-Ribitol 5-phosphate; L-Ribulose 5-phosphate; L-Lyxose; D-Arabitol; D-Xylonolactone; Digalacturonate; L-Glyceraldehyde; D-Xylono-1,4-lactone; beta-D-Glucuronoside; L-Xylulose 5-phosphate; 2-Dehydro-3-deoxy-D-xylonate; 5-Dehydro-4-deoxy-D-glucuronate; (4S)-4,6-Dihydroxy-2,5-dioxohexanoate; (4R,5S)-4,5,6-Trihydroxy-2,3-dioxohexanoate; D-Glucuronate 1-phosphate; L-Xylonate; L-Lyxonate; 4-(4-Deoxy-alpha-D-gluc-4-enuronosyl)-D-galacturonate; L-Xylulose 1-phosphate; 3-Dehydro-L-gulonate 6-phosphate; L-Galactonate; 2-Dehydro-3-deoxy-L-galactonate; 3,6-Anhydro-alpha-L-galactopyranose; 3,6-Anhydro-L-galactonate; D-Ribulose 1-phosphate; 4-Deoxy-L-threo-hex-4-enopyranuronate

[Related pathways]
* Glycolysis / Gluconeogenesis; Citrate cycle (TCA cycle); Pentose phosphate pathway; Galactose metabolism; Ascorbate and aldarate metabolism; Amino sugar and nucleotide sugar metabolism; Glycerolipid metabolism; Inositol phosphate metabolism; Riboflavin metabolism
